Organism: Helianthus annuus
Source: MapMan bin assignment (PLAZA 5.0)

Genes assigned to this bin (6):
HanXRQChr14g0427071, HanXRQChr13g0400811, HanXRQChr01g0019551, HanXRQChr13g0396231, HanXRQChr02g0051681, HanXRQChr02g0055451

MapMan bin: Cell wall organisation > hemicellulose > xyloglucan > modification and degradation > xyloglucan endotransglucosylase/hydrolase
Identifier: 21.2.1.2.6
Parent bin: Cell wall organisation > hemicellulose > xyloglucan > modification and degradation
